Metapseudomonas lalkuanensis ACYW.190
=====================================

Carbohydrate-active enzymes of this genome, by CAZy family (locus or protein name [GenBank protein]).
Taxonomy ID: 2604832
Lineage: cellular organisms; Bacteria; Pseudomonadati; Pseudomonadota; Gammaproteobacteria; Pseudomonadales; Pseudomonadaceae; Metapseudomonas
Glycoside Hydrolases (GH) in 20 proteins; GlycosylTransferases (GT) in 29 proteins; Polysaccharide Lyases (PL) in 3 proteins; Carbohydrate Esterases (CE) in 3 proteins; Carbohydrate-Binding Modules (CBM) in 4 proteins

GH3
  LF844_10565 (NagZ) [UCP00223.1]
GH5
  LF844_14600 [UCO95926.1]
GH17
  LF844_06275 [UCO99415.1]
GH17+GT2
  LF844_21165 [UCO97157.1]
GH23
  LF844_08285 [UCO99796.1]
  LF844_13025 [UCP00684.1]
  LF844_10485 [UCP00208.1]
  LF844_06720 [UCO99500.1]
  LF844_23325 [UCO97557.1]
  LF844_05580 (MltF) [UCO99285.1]
GH23+CBM50+CBM50+CBM50
  LF844_17460 [UCO96457.1]
GH50
  LF844_07335 [UCP00897.1]
GH73
  LF844_08530 (FlgJ) [UCO99841.1]
GH102
  LF844_11885 [UCP00472.1]
GH103
  LF844_03750 (MltB) [UCP00867.1]
  LF844_04985 (MltB) [UCO99173.1]
  LF844_03780 [UCO98949.1]
GHnc
  LF844_26625 [UCP01033.1]
  LF844_18080 (MltG) [UCO96572.1]
  LF844_03755 [UCO98944.1]
GT2
  LF844_24505 [UCO97779.1]
  LF844_09390 [UCP00012.1]
  LF844_25270 [UCO97923.1]
  LF844_01265 [UCO98471.1]
  LF844_14970 [UCO95997.1]
  LF844_24515 [UCO97781.1]
  LF844_05685 (Alg8) [UCO99306.1]
  LF844_09410 [UCP00016.1]
GT2+GT2+GT2+GT2+GT2
  LF844_08600 [UCO99854.1]
GT4
  LF844_24545 [UCO97787.1]
  LF844_22110 [UCO97341.1]
  LF844_24510 [UCO97780.1]
  LF844_09425 [UCP00019.1]
  LF844_09400 [UCP00014.1]
  LF844_08955 [UCO99925.1]
GT9
  LF844_24555 (WaaF) [UCO97789.1]
  LF844_24550 (WaaC) [UCO97788.1]
GT19
  LF844_21045 (LpxB) [UCO97133.1]
GT28
  LF844_05150 (MurG) [UCO99203.1]
GT30
  LF844_24445 (WaaA) [UCO97767.1]
GT51
  LF844_01325 (MtgA) [UCO98483.1]
  LF844_24715 [UCO97821.1]
  LF844_22685 (MrcB) [UCO97441.1]
  LF844_23780 (PbpC) [UCO97641.1]
GT104
  LF844_10935 (EarP) [UCP00922.1]
GT119
  LF844_05145 (FtsW) [UCO99202.1]
  LF844_03745 (RodA) [UCO98943.1]
GT121
  LF844_24495 [UCO97777.1]
PL5
  LF844_05655 [UCO99300.1]
PL7
  LF844_01795 [UCO98574.1]
  LF844_17630 [UCO96486.1]
CE4
  LF844_18570 (PuuE) [UCO96663.1]
  LF844_11795 [UCP00455.1]
CE11
  LF844_05180 (LpxC) [UCO99209.1]
CBM50
  LF844_24290 [UCP01012.1]
  LF844_20960 [UCP00991.1]
  LF844_00095 [UCO98256.1]